Tyrosine metabolism in Coprococcus hominis (ex Arizal et al. 2022)
Subsystem of 2763670.3 (emmamglass/ProbioticsAndWomensHealth), a genome-scale metabolic model of Coprococcus hominis (ex Arizal et al. 2022). It holds 4 reactions and 4 genes.
The model file names no subsystems; reactions are grouped by the subsystem or pathway that their identifiers have in BiGG, VMH, KEGG or MetaCyc, so a group may be only a fragment of its pathway.
Identifiers like ttm:Tthe_1010 are KEGG genes, often of other species, which seem to stand in for this genome's matching genes.

reaction | equation | compartment | EC | gene rule | PMID
rxn02397_c: 3-(4-Hydroxyphenyl)pyruvate keto-enol-isomerase | p-hydroxyphenylpyruvate → 4-Hydroxy-enol-phenylpyruvate | cytosol | 5.3.2.1 | ttm:Tthe_1010 | -
rxn02363_c: 3-Hydroxyphenylacetate,NADH:oxygen oxidoreductase (3-hydroxylating) | 3-Hydroxyphenylacetate + NADH + O2 + H+ → Homoprotocatechuate + H2O + NAD | cytosol | 1.14.13.3, 1.14.14.9 | aeu:ACEE_11280 | -
rxn01945_c: 4-hydroxyphenylacetate,NADH:oxygen oxidoreductase (3-hydroxylating) | 4-Hydroxyphenylacetate + NADH + O2 + H+ → Homoprotocatechuate + H2O + NAD | cytosol | 1.14.13.3, 1.14.14.9 | aeu:ACEE_11280 | -
rxn38318_c: 3,4-Dihydroxyphenylglycolaldehyde Reductase | 3,4-Dihydroxymandelaldehyde + NADH + H+ ⇌ 3,4-Dihydroxyphenylethyleneglycol + NAD | cytosol | 1.1.1.1 | fsu:Fisuc_1458 or blab:EYS05_02015 | -